# Carbohydrate-Binding Module family CBM72

CAZy family.
Activities in Family: Modules of 130-180 residues found at the C-terminus glycoside hydrolases from various families, sometimes as tandem repeats. The CBM72 found on an endoglucanase from an uncultivated microorganism was found to bind a broad spectrum of polysaccharides including soluble and insoluble cellulose, β-1,3/1,4-mixed linked glucans, xylan, and β-mannan [PMID=26765840].
Note: created after reading Duan et al., Sci. Rep. 6:19392 (2016) [PMID=26765840].